UMP biosynthesis via de novo pathway in Quadrisphaera granulorum

Class: Pyrimidine metabolism. Proteins placed by automatic annotation (unreviewed entries).

Sub-pathway: (S)-dihydroorotate from bicarbonate
Step 1 of 3: carbamoyl-phosphate synthase (glutamine-hydrolyzing) (EC 6.3.5.5); glutaminase (EC 3.5.1.2). Genes: carA (BXY45_13338, A0A315ZSA0)
  hydrogencarbonate + L-glutamine + 2 ATP + H2O = carbamoyl phosphate + L-glutamate + 2 ADP + phosphate + 2 H(+) [RHEA:18633]
  L-glutamine + H2O = L-glutamate + NH4(+) [RHEA:15889]
Step 1 of 3: carbamoyl-phosphate synthase (glutamine-hydrolyzing) (EC 6.3.5.5); carbamoyl-phosphate synthase (ammonia) (EC 6.3.4.16). Genes: carB (BXY45_13339, A0A315ZTG0)
  hydrogencarbonate + L-glutamine + 2 ATP + H2O = carbamoyl phosphate + L-glutamate + 2 ADP + phosphate + 2 H(+) [RHEA:18633]
  hydrogencarbonate + NH4(+) + 2 ATP = carbamoyl phosphate + 2 ADP + phosphate + 2 H(+) [RHEA:18029]
Step 2 of 3: aspartate carbamoyltransferase (EC 2.1.3.2). Genes: pyrB (BXY45_13335, A0A315ZSV0)
  carbamoyl phosphate + L-aspartate = N-carbamoyl-L-aspartate + phosphate + H(+) [RHEA:20013]
Step 3 of 3: dihydroorotase (EC 3.5.2.3). Genes: pyrC (BXY45_13336, A0A315ZR07)
  (S)-dihydroorotate + H2O = N-carbamoyl-L-aspartate + H(+) [RHEA:24296]

Sub-pathway: UMP from orotate
Step 1 of 2: orotate phosphoribosyltransferase (EC 2.4.2.10). Genes: pyrE (BXY45_102242, A0A316AG34)
  orotidine 5'-phosphate + diphosphate = orotate + 5-phospho-alpha-D-ribose 1-diphosphate [RHEA:10380]
Step 2 of 2: orotidine-5'-phosphate decarboxylase (EC 4.1.1.23). Genes: pyrF (BXY45_13342, A0A316AE13)
  orotidine 5'-phosphate + H(+) = UMP + CO2 [RHEA:11596]

Not placed at a step:
Member. Genes: pyrD (BXY45_13341, A0A315ZR51)
  (S)-dihydroorotate + A = orotate + AH2 [RHEA:18073]
